Organism: Aquitalea aquatica. Proteins placed by automatic annotation (unreviewed entries).

Member: enoyl-[acyl-carrier-protein] reductase (NADH) (EC 1.3.1.9). Genes: fabI (H2Z84_19810, A0A838YDS2), fabI (H2Z84_21010, A0A838YJX0)
  a 2,3-saturated acyl-[ACP] + NAD(+) = a (2E)-enoyl-[ACP] + NADH + H(+) [RHEA:10240]
Member: beta-ketoacyl-[acyl-carrier-protein] synthase III (EC 2.3.1.180). Genes: fabH (H2Z84_12315, A0A838Y5N0)
  malonyl-[ACP] + acetyl-CoA + H(+) = 3-oxobutanoyl-[ACP] + CO2 + CoA [RHEA:12080]
Member: 3-oxoacyl-[acyl-carrier-protein] reductase (EC 1.1.1.100). Genes: fabG (H2Z84_12325, A0A838Y149)
  a (3R)-hydroxyacyl-[ACP] + NADP(+) = a 3-oxoacyl-[ACP] + NADPH + H(+) [RHEA:17397]
Member: beta-ketoacyl-[acyl-carrier-protein] synthase I (EC 2.3.1.41); beta-ketoacyl-[acyl-carrier-protein] synthase II (EC 2.3.1.179). Genes: fabF (H2Z84_12335, A0A838Y708)
  a fatty acyl-[ACP] + malonyl-[ACP] + H(+) = a 3-oxoacyl-[ACP] + holo-[ACP] + CO2 [RHEA:22836]
  (9Z)-hexadecenoyl-[ACP] + malonyl-[ACP] + H(+) = 3-oxo-(11Z)-octadecenoyl-[ACP] + holo-[ACP] + CO2 [RHEA:55040]
Other members. Genes: H2Z84_11620 (A0A838YE51), acpP (H2Z84_12330, A0A838YEW8)

Pathway: fatty acid biosynthesis (lipid metabolism) in Aquitalea aquatica.
